Pathway: Lysine degradation - Rhodoferax sediminis CHu59-6-5
KEGG pathway rhf00310
Organism: Rhodoferax sediminis CHu59-6-5 (Prokaryotes > Bacteria > Betaproteobacteria > Rhodoferax)
Derived from the reference map by orthology, which does not show that the pathway is active here.
Class: Metabolism > Amino acid metabolism

Reactions
* 5-Oxopentanoate <=> Glutarate. 5-Oxopentanoate + NAD+ + H2O <=> Glutarate + NADH + H+ (R02401, EC 1.2.1.20). Catalysed by succinate-semialdehyde dehydrogenase / glutarate-semialdehyde dehydrogenase: EUB48_07510, EUB48_15155, EUB48_15950, EUB48_16355.
* Glutarate => Glutaryl-CoA. Glutarate + Succinyl-CoA <=> Glutaryl-CoA + Succinate (R13035, EC 2.8.3.-). Catalysed by glutaryl-CoA transferase: EUB48_20140.
* Glutaryl-CoA => Crotonoyl-CoA. Glutaryl-CoA + Electron-transferring flavoprotein <=> Crotonoyl-CoA + Reduced electron-transferring flavoprotein + CO2 (R02488, EC 1.3.8.6). Catalysed by glutaryl-CoA dehydrogenase: EUB48_14800.
* Crotonoyl-CoA => (S)-3-Hydroxybutanoyl-CoA. (S)-3-Hydroxybutanoyl-CoA <=> Crotonoyl-CoA + H2O (R03026, EC 4.2.1.17). Catalysed by enoyl-CoA hydratase: EUB48_18165; 3-hydroxyacyl-CoA dehydrogenase / enoyl-CoA hydratase / 3-hydroxybutyryl-CoA epimerase: EUB48_11275.
* (S)-3-Hydroxybutanoyl-CoA <=> Acetoacetyl-CoA. (S)-3-Hydroxybutanoyl-CoA + NAD+ <=> Acetoacetyl-CoA + NADH + H+ (R01975, EC 1.1.1.35). Catalysed by 3-hydroxyacyl-CoA dehydrogenase / enoyl-CoA hydratase / 3-hydroxybutyryl-CoA epimerase: EUB48_11275.
* Acetoacetyl-CoA => Acetyl-CoA. 2 Acetyl-CoA <=> CoA + Acetoacetyl-CoA (R00238, EC 2.3.1.9). Catalysed by acetyl-CoA C-acetyltransferase: EUB48_02015, EUB48_06915, EUB48_11270, EUB48_11935.
* Delta1-Piperideine-2-carboxylate => L-Pipecolate. L-Pipecolate + NADP+ <=> Delta1-Piperideine-2-carboxylate + NADPH + H+ (R02203, EC 1.5.1.1). Catalysed by 1-piperideine-2-carboxylate/1-pyrroline-2-carboxylate reductase [NAD(P)H]: EUB48_17055.
* [Dihydrolipoyllysine-residue succinyltransferase] S-glutaryldihydrolipoyllysine => Glutaryl-CoA. Glutaryl-CoA + Enzyme N6-(dihydrolipoyl)lysine <=> CoA + [Dihydrolipoyllysine-residue succinyltransferase] S-glutaryldihydrolipoyllysine (R02571, EC 2.3.1.61). Catalysed by 2-oxoglutarate dehydrogenase E2 component (dihydrolipoamide succinyltransferase): odhB (EUB48_11480).
* Enzyme N6-(dihydrolipoyl)lysine => Enzyme N6-(lipoyl)lysine. Enzyme N6-(dihydrolipoyl)lysine + NAD+ <=> Enzyme N6-(lipoyl)lysine + NADH + H+ (R07618, EC 1.8.1.4). Catalysed by dihydrolipoyl dehydrogenase: lpdA (EUB48_11475), lpdA (EUB48_11530), lpdA (EUB48_11630).
* D-Lysine <=> 6-Amino-2-oxohexanoate. D-Lysine + 2-Oxo acid <=> 6-Amino-2-oxohexanoate + D-Amino acid (R02851, EC 2.6.1.21). Catalysed by D-alanine transaminase: EUB48_20090.
* Delta1-Piperideine-2-carboxylate => L-Pipecolate. L-Pipecolate + NAD+ <=> Delta1-Piperideine-2-carboxylate + NADH + H+ (R02201, EC 1.5.1.1). Catalysed by 1-piperideine-2-carboxylate/1-pyrroline-2-carboxylate reductase [NAD(P)H]: EUB48_17055.
* 4-Trimethylammoniobutanal => 4-Trimethylammoniobutanoate. 4-Trimethylammoniobutanal + NAD+ + H2O <=> 4-Trimethylammoniobutanoate + NADH + H+ (R03283, EC 1.2.1.3). Catalysed by aldehyde dehydrogenase (NAD+): EUB48_09645, EUB48_15895.

Compounds on the reference map, across all species
Acetyl-CoA; 2-Oxoglutarate; Glycine; Succinate; L-Lysine; Thiamin diphosphate; Butanoyl-CoA; Acetoacetate; 2-Oxoadipate; Acetoacetyl-CoA; L-Pipecolate; 5-Aminopentanoate; N6-(L-1,3-Dicarboxypropyl)-L-lysine; (S)-2,3,4,5-Tetrahydropyridine-2-carboxylate; Carnitine; Glutarate; Glutaryl-CoA; D-Lysine; Crotonoyl-CoA; L-2-Aminoadipate; 5-Aminopentanamide; (R)-2-Hydroxyglutarate; (3S)-3,6-Diaminohexanoate; (S)-3-Hydroxybutanoyl-CoA; 4-Trimethylammoniobutanal; 4-Trimethylammoniobutanoate; (3S,5S)-3,5-Diaminohexanoate; Procollagen 5-hydroxy-L-lysine; (3S)-3-Hydroxy-N6,N6,N6-trimethyl-L-lysine; Cadaverine; Protein lysine; N6-Acetyl-L-lysine; 5-Acetamidopentanoate; (S)-2-Hydroxyglutarate; 6-Amino-2-oxohexanoate; 5-Oxopentanoate; 5-Phosphooxy-L-lysine; (S)-5-Amino-3-oxohexanoic acid; N6,N6,N6-Trimethyl-L-lysine; D-Lysopine; L-2-Aminoadipate 6-semialdehyde; Delta1-Piperideine-2-carboxylate; 5-(D-Galactosyloxy)-L-lysine-procollagen; (2R,5S)-2,5-Diaminohexanoate; L-3-Aminobutyryl-CoA; Protein N6-methyl-L-lysine; Protein N6,N6-dimethyl-L-lysine; Protein N6,N6,N6-trimethyl-L-lysine; 6-Acetamido-2-oxohexanoate; 2-Amino-5-oxohexanoate; [Dihydrolipoyllysine-residue succinyltransferase] S-glutaryldihydrolipoyllysine; 5-Aminopentanal; Enzyme N6-(lipoyl)lysine; Enzyme N6-(dihydrolipoyl)lysine; L-Hydroxylysine; 4-Carboxy-1-hydroxybutyryl-ThPP

Related pathways
* Citrate cycle (TCA cycle); Lysine biosynthesis; Biotin metabolism
